# PH01000188G0980 targets (part 2 of 2)

Organism: Phyllostachys heterocycla
Source: PlantRegMap
Method: promoter scan with the factor's binding motif, no further support

Genes with the motif in their promoter, continued:
PH01000789G0790, PH01000032G1030, PH01001416G0400, PH01002647G0160, PH01000157G0360, PH01001658G0200, PH01000292G0060, PH01001239G0420, PH01002217G0270, PH01000041G1300, PH01000240G0370, PH01000284G0670, PH01008379G0010, PH01000233G1040, PH01000356G0620, PH01002558G0060, PH01000147G0200, PH01000461G0090, PH01000321G0310, PH01005377G0020, PH01000733G0140, PH01000021G1190, PH01004662G0070, PH01000045G0990, PH01004021G0080,
PH01002097G0170, PH01000314G0690, PH01004816G0100, PH01001057G0460, PH01000237G0810, PH01000225G0520, PH01000558G0410, PH01000032G0820, PH01001224G0340, PH01004659G0040, PH01000165G0770, PH01003879G0070, PH01004010G0010, PH01003980G0100, PH01000569G0160, PH01001310G0250, PH01002168G0040, PH01001655G0120, PH01000062G1630, PH01004308G0070, PH01002626G0130, PH01000197G1290, PH01000123G0310, PH01002714G0180, PH01000413G0890,
PH01002850G0010, PH01001357G0080, PH01000716G0290, PH01000126G0310, PH01000045G2140, PH01087750G0010, PH01002662G0130, PH01000645G0010, PH01088680G0010, PH01003966G0100, PH01000008G2800, PH01001177G0140, PH01001425G0460, PH01003429G0030, PH01001608G0180, PH01000081G0220, PH01000657G0120, PH01000159G0310, PH01003917G0020, PH01000349G0920, PH01000110G1240, PH01000448G0740, PH01001191G0420, PH01000190G1360, PH01004448G0020,
PH01005012G0050, PH01001237G0070, PH01004245G0140, PH01001274G0100, PH01000476G0060, PH01002824G0190, PH01000036G1110, PH01001770G0210, PH01002918G0100, PH01002417G0070, PH01000743G0660, PH01000010G1070, PH01005397G0010, PH01004643G0060, PH01002396G0040, PH01001036G0150, PH01001132G0360, PH01002053G0300, PH01000186G1110, PH01000775G0830, PH01275960G0010, PH01001035G0360, PH01000127G0420, PH01000898G0240, PH01000780G0390,
PH01001208G0160, PH01004390G0120, PH01000585G0730, PH01000009G2680, PH01000641G0630, PH01000356G0210, PH01000845G0690, PH01000098G1330, PH01001346G0370, PH01007752G0020, PH01006245G0040, PH01000288G0160, PH01000543G0410, PH01000061G0800, PH01000082G0090, PH01000644G0560, PH01000042G1430, PH01001603G0360, PH01000134G0180, PH01000531G0070, PH01002961G0180, PH01000037G0690, PH01000014G1200, PH01000254G0150, PH01000091G0440,
PH01002684G0020, PH01001237G0010, PH01000464G0270, PH01000145G0150, PH01001135G0160, PH01004875G0030, PH01003559G0020, PH01000309G1160, PH01000555G0490, PH01164054G0010, PH01000165G0390, PH01001671G0130, PH01000034G0410, PH01000505G0670, PH01000417G1050, PH01000162G1160, PH01000134G0780, PH01000080G1160, PH01003348G0170, PH01089941G0010, PH01001857G0160, PH01001737G0120, PH01001370G0510, PH01000036G0710, PH01001699G0440,
PH01000439G0060, PH01000622G0630, PH01000458G0270, PH01001656G0370, PH01005227G0020, PH01002950G0150, PH01005933G0010, PH01004574G0080, PH01000811G0090, PH01000379G0990, PH01000040G1390, PH01007678G0020, PH01000944G0280, PH01000918G0710, PH01000104G0690, PH01002853G0100, PH01000664G0030, PH01000036G1260, PH01000012G0150, PH01000841G0430, PH01002908G0060, PH01003351G0070, PH01000377G0250, PH01000503G0980, PH01002571G0130,
PH01001902G0010, PH01002156G0090, PH01000445G0760, PH01000664G0200, PH01003368G0120, PH01000441G0610, PH01000005G2030, PH01000591G0890, PH01000104G1330, PH01082816G0010, PH01000135G1480, PH01001066G0400, PH01001096G0350, PH01001131G0150, PH01002008G0020, PH01000415G1000, PH01002645G0130, PH01000182G1270, PH01000594G0630, PH01000357G0710, PH01000597G0350, PH01000665G0870, PH01000094G0930, PH01001047G0100, PH01000960G0320,
PH01031653G0010, PH01000113G0480, PH01001379G0190, PH01000133G1390, PH01000505G0650, PH01001344G0180, PH01001187G0110, PH01000868G0500, PH01019336G0010, PH01000048G0900, PH01160137G0010, PH01000093G0180, PH01000369G0580, PH01000298G0330, PH01002161G0010, PH01000154G1220, PH01000021G0560, PH01004610G0110, PH01001715G0080, PH01001071G0570, PH01001169G0110, PH01002968G0110, PH01004360G0140, PH01001385G0280, PH01000078G0680,
PH01000428G0040, PH01002747G0220, PH01000490G0700, PH01000576G0710, PH01000679G0060, PH01001020G0160, PH01001763G0380, PH01142227G0010, PH01000139G0240, PH01002645G0100, PH01002281G0150, PH01083427G0010, PH01001003G0160, PH01002447G0130, PH01000027G1900, PH01004857G0140, PH01000147G0110, PH01000496G0710, PH01000044G1710, PH01000606G0870, PH01001215G0450, PH01000393G0190, PH01000823G0570, PH01000737G0540, PH01001350G0010,
PH01000078G2040, PH01001031G0350, PH01000402G0540, PH01000677G0670, PH01001212G0240, PH01001681G0050, PH01000603G0830, PH01002569G0310, PH01002343G0100, PH01000653G0090, PH01001321G0350, PH01001516G0170, PH01000507G0790, PH01022811G0010, PH01000003G0410, PH01000437G0690, PH01000115G0470, PH01002550G0070, PH01004883G0100, PH01003344G0050, PH01000811G0300, PH01000614G0250, PH01003317G0100, PH01002115G0150, PH01000009G0850,
PH01000845G0180, PH01000174G0370, PH01000141G1210, PH01000803G0130, PH01000009G2500, PH01002147G0180, PH01003535G0170, PH01000455G0230, PH01011016G0010, PH01000083G1370, PH01005567G0040, PH01012226G0010, PH01003375G0030, PH01002200G0270, PH01000247G0580, PH01002245G0180, PH01001235G0140, PH01000567G0300, PH01001770G0010, PH01000852G0030, PH01004502G0130, PH01001387G0440, PH01000115G0020, PH01000825G0330, PH01000210G1190,
PH01000020G0530, PH01001044G0070, PH01000437G0700, PH01001225G0350, PH01000057G1690, PH01000365G0260, PH01002425G0150, PH01000013G0130, PH01000630G0420, PH01000026G1350, PH01001170G0330, PH01000804G0640, PH01000320G0990, PH01003704G0210, PH01000817G0470, PH01000248G0210, PH01000253G0550, PH01000325G0910, PH01000526G0790, PH01000179G0600, PH01002203G0230, PH01001898G0230, PH01000218G1020, PH01002119G0300, PH01000094G0910,
PH01157768G0010, PH01001885G0110, PH01003491G0110, PH01000324G0670, PH01000444G0400, PH01000055G2000, PH01000520G0250, PH01003531G0140, PH01000256G0650, PH01000160G0790, PH01001283G0430, PH01003059G0230, PH01000598G0320, PH01000317G0650, PH01003093G0110, PH01000663G0330, PH01000374G1100, PH01001662G0300, PH01001655G0100, PH01000003G3570, PH01000654G0080, PH01001019G0530, PH01003394G0190, PH01002416G0140, PH01000068G0760,
PH01000136G0020, PH01000604G0230, PH01002103G0280, PH01003451G0050, PH01001792G0160, PH01000004G0400, PH01001375G0470, PH01000346G0510, PH01001258G0160, PH01001514G0210, PH01000502G0390, PH01000229G0260, PH01001410G0050, PH01001215G0370, PH01000450G1010, PH01001184G0170, PH01002677G0230, PH01002584G0160, PH01001032G0160, PH01001127G0180, PH01250549G0010, PH01001406G0410, PH01001060G0310, PH01002529G0070, PH01000620G0200,
PH01001604G0080, PH01000812G0730, PH01221966G0010, PH01001637G0210, PH01000698G0140, PH01003024G0050, PH01247442G0010, PH01000942G0010, PH01002916G0210, PH01000712G0450, PH01003824G0130, PH01004280G0050, PH01000775G0170, PH01001146G0480, PH01000809G0020, PH01000030G0270, PH01000140G1290, PH01002000G0220, PH01002419G0380, PH01003165G0060, PH01001572G0470, PH01030092G0010, PH01001144G0050, PH01001339G0510, PH01000271G0310,
PH01000044G1470, PH01000006G2600, PH01000779G0210, PH01002485G0050, PH01003040G0200, PH01000496G0690, PH01000716G0430, PH01000073G0360, PH01001757G0270, PH01001042G0390, PH01000267G1220, PH01000146G0460, PH01001902G0290, PH01000823G0770, PH01000090G0720, PH01000256G0200, PH01000107G1210, PH01046747G0010, PH01000765G0580, PH01001206G0420, PH01000053G2180, PH01000382G0290, PH01000215G0810, PH01001799G0410, PH01000158G0630,
PH01003130G0150, PH01000077G1000, PH01002240G0030, PH01000759G0180, PH01000028G2600, PH01000055G1540, PH01000036G1830, PH01003330G0100, PH01005398G0010, PH01000002G0290, PH01000028G1450, PH01049548G0010, PH01000955G0570, PH01002335G0210, PH01003201G0020, PH01002570G0300, PH01000341G0880, PH01001154G0260, PH01003445G0010, PH01000083G1390, PH01002074G0110, PH01000007G2100, PH01001559G0180, PH01003184G0080, PH01000641G0480,
PH01000376G0170, PH01000064G2190, PH01003322G0270, PH01000030G0390, PH01000106G1510, PH01001872G0090, PH01000001G3120, PH01000386G0260, PH01000014G2660, PH01001398G0360, PH01001050G0360, PH01000363G0220, PH01001779G0350, PH01000268G0690, PH01002367G0090, PH01001543G0150, PH01002849G0030, PH01002314G0260, PH01273048G0010, PH01002545G0230, PH01001117G0450, PH01000556G0440, PH01000140G0680, PH01000468G0710, PH01000875G0300,
PH01000530G0830, PH01001239G0360, PH01146534G0010, PH01000651G0170, PH01004456G0020, PH01004749G0070, PH01002908G0270, PH01000473G0370, PH01001928G0180, PH01000530G0880, PH01002666G0270, PH01001262G0410, PH01001337G0370, PH01000132G0780, PH01000500G0280, PH01004720G0080, PH01000004G2870, PH01000057G1110, PH01001975G0240, PH01000708G0230, PH01000933G0250, PH01002512G0020, PH01000548G0090, PH01000031G0300, PH01002126G0150,
PH01000997G0160, PH01001814G0310, PH01000473G1010, PH01002269G0090, PH01005033G0020, PH01001337G0430, PH01000108G0510, PH01000004G3030, PH01003858G0070, PH01000300G0160, PH01002779G0140, PH01001152G0430, PH01001903G0020, PH01003162G0150, PH01001785G0100, PH01000171G1030, PH01002139G0190, PH01004233G0070, PH01000047G1580, PH01000087G0220, PH01000502G0110, PH01001466G0120, PH01020055G0010, PH01000190G1320, PH01000167G0770,
PH01000125G1420, PH01001307G0280, PH01000531G0900, PH01004709G0060, PH01000181G1390, PH01000513G0120, PH01001547G0360, PH01006774G0060, PH01007818G0020, PH01000241G0710, PH01003510G0200, PH01000620G0210, PH01000050G1490, PH01000317G0080, PH01003817G0120, PH01001078G0680, PH01004024G0040, PH01004107G0090, PH01000597G0720, PH01001782G0440, PH01000174G0100, PH01000145G0880, PH01005143G0110, PH01001176G0150, PH01000427G0450,
PH01000679G0010, PH01002564G0170, PH01000014G1270, PH01000524G0690, PH01000042G2280, PH01044240G0010, PH01000695G0240, PH01173456G0010, PH01000002G2920, PH01009580G0030, PH01001339G0500, PH01002161G0290, PH01002406G0090, PH01002849G0250, PH01000314G0230, PH01040671G0010, PH01001843G0200, PH01000556G0480, PH01000401G0110, PH01000291G0810, PH01002364G0110, PH01000009G2140, PH01000054G1090, PH01001912G0330, PH01011203G0010,
PH01001357G0040, PH01000926G0020, PH01000371G0350, PH01001385G0420, PH01000019G0470, PH01001058G0590, PH01001514G0070, PH01002584G0240, PH01002122G0040, PH01000162G0280, PH01002041G0200, PH01000254G1080, PH01001333G0210, PH01002033G0160, PH01001580G0430, PH01003645G0140, PH01001747G0400, PH01004063G0060, PH01004369G0010, PH01000095G0530, PH01001799G0020, PH01001605G0150, PH01000314G0920, PH01003062G0130, PH01027137G0010,
PH01190367G0010, PH01000314G0770, PH01000410G1030, PH01005012G0090, PH01001366G0330, PH01003662G0180, PH01001125G0500, PH01002783G0120, PH01000087G1520, PH01000064G0890, PH01003885G0100, PH01000109G0730, PH01003578G0170, PH01001783G0150, PH01002959G0130, PH01001080G0050, PH01001988G0100, PH01000110G0570, PH01001737G0390, PH01000707G0500, PH01001201G0480, PH01000205G0190, PH01001713G0140, PH01003507G0140, PH01001603G0100,
PH01000608G0850, PH01000116G0770, PH01134604G0010, PH01000463G0810, PH01000303G0220, PH01000186G0730, PH01000572G0530, PH01000156G0830, PH01003240G0050, PH01001031G0260, PH01002825G0140, PH01000326G0320, PH01001575G0320, PH01003890G0130, PH01005433G0090, PH01002394G0080, PH01001186G0310, PH01000461G0780, PH01000169G0700, PH01000158G0880, PH01000670G0130, PH01003687G0110, PH01000069G0750, PH01001133G0100, PH01000639G0490,
PH01000083G1700, PH01004961G0060, PH01004335G0060, PH01000028G1230, PH01000010G2050, PH01001819G0290, PH01000090G1480, PH01003380G0220, PH01001158G0600, PH01005459G0100, PH01002069G0140, PH01000751G0750, PH01001120G0290, PH01001496G0470, PH01002328G0150, PH01003021G0130, PH01001868G0110, PH01001499G0370, PH01000509G0650, PH01001737G0070, PH01000473G0390, PH01000891G0010, PH01000268G0540, PH01001638G0130, PH01003477G0120,
PH01002687G0220, PH01005032G0130, PH01004448G0100, PH01001186G0530, PH01001943G0290, PH01000534G0530, PH01002814G0160, PH01000138G0560, PH01000305G0300, PH01002167G0230, PH01006136G0070, PH01003504G0190, PH01000238G0930, PH01000397G0420, PH01000907G0600, PH01001917G0310, PH01005488G0040, PH01000975G0190, PH01000901G0210, PH01001742G0330, PH01000433G0700, PH01003162G0260, PH01001525G0180, PH01003372G0050, PH01000549G0590,
PH01000043G0510, PH01001705G0350, PH01000053G1530, PH01003151G0140, PH01000329G0990, PH01000598G0680, PH01005299G0020, PH01002686G0130, PH01000511G0750, PH01002407G0140, PH01001459G0310, PH01003526G0050, PH01000365G0830, PH01002083G0140, PH01047850G0010, PH01000800G0350, PH01001034G0040, PH01000050G0910, PH01000365G0590, PH01000197G0150, PH01000543G0180, PH01000754G0710, PH01003445G0150, PH01000783G0380, PH01000016G0280,
PH01001269G0190, PH01001153G0030, PH01000028G0900, PH01000290G0580, PH01000468G0770, PH01000894G0140, PH01000343G0390, PH01000775G0210, PH01000778G0350, PH01000094G1490, PH01006702G0080, PH01000957G0060, PH01000737G0530, PH01001519G0020, PH01001782G0180, PH01000086G0580, PH01000430G0050, PH01000317G1120, PH01000637G0310, PH01004255G0200, PH01000553G0230, PH01002517G0130, PH01000596G0130, PH01000606G0560, PH01000364G0410,
PH01002324G0300, PH01002412G0120, PH01003328G0010, PH01000121G0390, PH01004865G0070, PH01001214G0260, PH01000084G1170, PH01000019G0310, PH01000396G0430, PH01002273G0270, PH01003136G0020, PH01002854G0020, PH01000122G1280, PH01000762G0520, PH01004640G0030, PH01000001G0700, PH01000203G0530, PH01000975G0330, PH01001294G0180, PH01006376G0030, PH01003280G0040, PH01002326G0350, PH01002685G0300, PH01004976G0080, PH01000015G1970,
PH01001179G0110, PH01000215G0590, PH01003539G0130, PH01000008G3080, PH01226593G0010, PH01001674G0280, PH01000808G0320, PH01000014G0210, PH01000142G0910, PH01000212G0710, PH01001042G0370, PH01003662G0200, PH01000162G0860, PH01000147G0600, PH01000301G0600, PH01000228G0310, PH01000890G0760, PH01000416G0980, PH01000188G1280, PH01003686G0060, PH01002864G0120, PH01000357G0190, PH01000402G1010, PH01000548G0610, PH01000572G0370,
PH01000241G0450, PH01001020G0340, PH01006594G0080, PH01000019G2160, PH01001587G0250, PH01004488G0110, PH01001563G0310, PH01000656G0090, PH01001902G0360, PH01004857G0110, PH01000679G0160, PH01002968G0180, PH01003365G0100, PH01000152G0720, PH01004780G0050, PH01001123G0500, PH01093283G0010, PH01001913G0150, PH01003258G0080, PH01000266G1030, PH01000323G0330, PH01001972G0090, PH01000086G1520, PH01000127G1010, PH01002634G0250,
PH01002058G0060, PH01000634G0200, PH01000818G0140, PH01000591G0800, PH01002587G0030, PH01000290G0450, PH01001620G0250, PH01000599G0590, PH01000144G1240, PH01004432G0030, PH01000707G0640, PH01002168G0300, PH01000010G1380, PH01000469G0440, PH01000645G0150, PH01277904G0010, PH01000285G0760, PH01000542G0540, PH01000281G0410, PH01000112G0030, PH01001327G0090, PH01000007G3150, PH01178334G0010, PH01000890G0410, PH01001488G0320,
PH01000032G0980, PH01005993G0010, PH01000034G1060, PH01005724G0020, PH01005137G0080, PH01002397G0060, PH01000024G1490, PH01098998G0010, PH01000510G0080, PH01000044G1050, PH01001821G0090, PH01000750G0750, PH01000047G1060, PH01003852G0090, PH01001897G0360, PH01000444G0710, PH01000708G0760, PH01003190G0010, PH01000259G0540, PH01000048G0660, PH01000810G0780, PH01002681G0040, PH01001673G0110, PH01000099G1730, PH01000147G1100,
PH01274448G0010, PH01001239G0520, PH01002675G0140, PH01000077G1310, PH01000266G1060, PH01001256G0220, PH01000868G0050, PH01001773G0040, PH01002938G0160, PH01002367G0010, PH01000770G0050, PH01000083G0260, PH01004061G0140, PH01000111G0230, PH01000047G1410, PH01005429G0020, PH01001739G0320, PH01002400G0020, PH01000580G0700, PH01001963G0360, PH01000056G0160, PH01000174G1170, PH01000475G0100, PH01000058G1140, PH01000218G1110,
PH01000722G0520, PH01001235G0120, PH01000086G0290, PH01001011G0460, PH01000712G0320, PH01002767G0210, PH01000340G1150, PH01001391G0440, PH01001678G0370, PH01001603G0400, PH01000297G0550, PH01000948G0420, PH01000915G0450, PH01000006G3200, PH01000648G0220, PH01000058G0780, PH01169841G0010, PH01000383G0480, PH01004295G0090, PH01001092G0280, PH01000313G1050, PH01005282G0030, PH01002396G0010, PH01002100G0320, PH01000053G0880,
PH01000158G0610, PH01000778G0770, PH01000401G0200, PH01000009G2460, PH01000964G0160, PH01000183G1100, PH01000091G0950, PH01000133G0580, PH01004135G0070, PH01000853G0250, PH01000426G1080, PH01000435G0830, PH01000495G0210, PH01000040G0880, PH01000973G0500, PH01001808G0390, PH01000630G0150, PH01000057G1260, PH01002229G0040, PH01000083G1160, PH01095084G0010, PH01003451G0170, PH01001153G0210, PH01000209G0820, PH01000779G0290,
PH01001927G0010, PH01001037G0390, PH01001172G0310, PH01002239G0180, PH01002705G0090, PH01001543G0480, PH01003898G0110, PH01000019G1900, PH01000178G1220, PH01001806G0160, PH01000259G0350, PH01002374G0150, PH01001448G0160, PH01263067G0010, PH01000206G1100, PH01000141G0510, PH01002002G0170, PH01002517G0200, PH01003755G0130, PH01004045G0170, PH01183435G0010, PH01001328G0270, PH01003451G0240, PH01001490G0300, PH01000154G1070,
PH01033497G0010, PH01000169G0330, PH01001810G0230, PH01000819G0010, PH01000161G0030, PH01000213G0590, PH01002825G0120, PH01000679G0100, PH01003524G0050, PH01000101G1660, PH01000315G0560, PH01000328G0570, PH01000087G1370, PH01000860G0470, PH01001856G0110, PH01002200G0250, PH01000250G0470, PH01000017G0030, PH01005525G0020, PH01000139G0820, PH01001214G0450, PH01000074G1200, PH01035592G0010, PH01000775G0560, PH01001793G0050,
PH01000812G0490, PH01001250G0050, PH01000118G0180, PH01094518G0010, PH01260002G0010, PH01003023G0160, PH01000032G2710, PH01000026G0210, PH01000080G0960, PH01002268G0190, PH01003796G0130, PH01002984G0100, PH01004353G0020, PH01000014G1190, PH01000955G0430, PH01000853G0290, PH01000915G0190, PH01004637G0120, PH01047573G0010, PH01002586G0160, PH01003053G0120, PH01000606G0430, PH01001026G0720, PH01000936G0480, PH01000588G0480,
PH01000024G1190, PH01210328G0010, PH01000001G0200, PH01001703G0350, PH01000000G2200, PH01000180G0930, PH01000683G0710, PH01000609G0060, PH01000035G2060, PH01000384G0030, PH01000636G0290, PH01001963G0300, PH01000026G0030, PH01000125G0440, PH01000005G1220, PH01001382G0040, PH01003817G0170, PH01002317G0050, PH01004792G0040, PH01002158G0240, PH01000407G0140, PH01000019G1310, PH01000260G0890, PH01001570G0340, PH01001146G0230,
PH01001984G0110, PH01005469G0070, PH01002294G0240, PH01004686G0010, PH01000018G0590, PH01013787G0010, PH01001807G0330, PH01000702G0670, PH01004732G0050, PH01000362G1190, PH01151705G0010, PH01000256G1170, PH01000399G0500, PH01001537G0340, PH01001727G0260, PH01000435G0650, PH01000034G1230, PH01000597G0340, PH01173523G0010, PH01001573G0480, PH01001789G0300, PH01000160G0390, PH01000328G0890, PH01000011G2080, PH01002036G0210,
PH01002627G0250, PH01003109G0070, PH01000435G0990, PH01000035G1950, PH01000946G0220, PH01000077G0200, PH01002148G0030, PH01000242G0550, PH01270106G0010, PH01031999G0010, PH01002414G0110, PH01001784G0250, PH01005914G0060, PH01001947G0390, PH01001453G0010, PH01001247G0380, PH01000323G0540, PH01001123G0180, PH01000138G0070, PH01000732G0650, PH01000944G0490, PH01000502G0910, PH01006014G0050, PH01000057G0450, PH01001218G0130,
PH01001502G0200, PH01002390G0350, PH01000868G0480, PH01000877G0280, PH01000370G1160, PH01001033G0070, PH01001510G0340, PH01004776G0080, PH01000009G1600, PH01001446G0440, PH01000153G0790, PH01002072G0150, PH01161657G0010, PH01000298G0570, PH01000067G0380, PH01000134G1480, PH01000255G0420, PH01001170G0270, PH01000716G0790, PH01000247G0680, PH01000004G0130, PH01004653G0010, PH01002213G0250, PH01000520G0140, PH01000185G0540,
PH01000949G0510, PH01003542G0170, PH01002461G0290, PH01000057G0630, PH01001110G0400, PH01001333G0360, PH01001533G0020, PH01001055G0450, PH01003310G0120, PH01000046G0840, PH01002562G0200, PH01000289G0740, PH01000997G0250, PH01000045G0240, PH01002827G0170, PH01002707G0030, PH01000064G1200, PH01002251G0030, PH01001214G0380, PH01000045G0150, PH01000125G0760, PH01000155G0900, PH01004389G0090, PH01000025G0260, PH01104322G0010,
PH01002244G0140, PH01004270G0040, PH01002492G0180, PH01000312G1120, PH01001228G0110, PH01000081G0970, PH01003417G0090, PH01000581G0530, PH01202195G0010, PH01000078G1380, PH01000251G0130, PH01000082G0020, PH01000762G0560, PH01002631G0130, PH01000668G0390, PH01000804G0260, PH01000020G0500, PH01002582G0030, PH01000009G0150, PH01002739G0330, PH01002492G0030, PH01000570G0210, PH01003875G0030, PH01001169G0670, PH01000079G0350,
PH01000302G1030, PH01002055G0300, PH01257543G0010, PH01003281G0080, PH01000862G0270, PH01000791G0180, PH01005298G0040, PH01001642G0080, PH01000298G0820, PH01000014G0040, PH01000064G0570, PH01000572G0830, PH01000615G0250, PH01000080G1300, PH01000239G1240, PH01001355G0320, PH01076749G0010, PH01002298G0160, PH01000390G0700, PH01000298G0850, PH01266103G0010, PH01000410G1040, PH01003332G0210, PH01002592G0270, PH01000018G0760,
PH01001579G0230, PH01003929G0010, PH01157788G0010, PH01001720G0320, PH01000365G0570, PH01000003G0470, PH01004193G0100, PH01004270G0030, PH01002925G0110, PH01000957G0440, PH01000335G0470, PH01002795G0230, PH01000281G0780, PH01000931G0410, PH01003645G0160, PH01006214G0030, PH01002417G0160, PH01155911G0010, PH01000225G0190, PH01000907G0160, PH01017692G0010, PH01003530G0160, PH01001162G0250, PH01003153G0130, PH01078855G0010,
PH01001343G0300, PH01003567G0120, PH01001108G0520, PH01000885G0190, PH01005048G0010, PH01000036G1930, PH01000219G0530, PH01001827G0280, PH01005720G0010, PH01000062G1100, PH01000535G0090, PH01000067G0320, PH01001184G0190, PH01000002G0950, PH01001294G0220, PH01008005G0010, PH01000880G0580, PH01000035G2370, PH01000982G0590, PH01001655G0220, PH01000819G0640, PH01158466G0010, PH01001117G0120, PH01000293G0420, PH01003973G0140,
PH01001065G0020, PH01000000G5850, PH01001493G0360, PH01010110G0010, PH01000802G0220, PH01001440G0110, PH01000003G0960, PH01003231G0200, PH01000002G0490, PH01000085G0840, PH01010554G0010, PH01000316G0160, PH01000308G0820, PH01006201G0080, PH01001668G0430, PH01001365G0540, PH01000832G0430, PH01000247G0090, PH01000866G0120, PH01000705G0730, PH01000155G0770, PH01002227G0070, PH01001326G0530, PH01001008G0490, PH01001837G0370,
PH01000012G1330, PH01002082G0240, PH01000814G0570, PH01000277G0160, PH01004822G0050, PH01000031G1840, PH01006027G0040, PH01000026G0870, PH01004004G0070, PH01174443G0010, PH01004348G0070, PH01000605G0330, PH01002285G0270, PH01000124G0660, PH01001366G0480, PH01001094G0220, PH01000339G0640, PH01001515G0120, PH01003125G0200, PH01002851G0080, PH01000332G0310, PH01000753G0230, PH01000726G0350, PH01001722G0380, PH01000030G1780,
PH01001658G0290, PH01000679G0200, PH01000052G0950, PH01001972G0360, PH01000030G1490, PH01001577G0230, PH01000513G0590, PH01018750G0010, PH01079158G0010, PH01000525G0560, PH01001117G0440, PH01002407G0070, PH01007713G0010, PH01213953G0010, PH01000333G0630, PH01000039G1360, PH01000321G0540, PH01002336G0270, PH01000319G0030, PH01000926G0330, PH01003684G0020, PH01000254G0720, PH01000008G1140, PH01000748G0450, PH01003849G0120,
PH01000867G0210, PH01000231G0750, PH01003451G0250, PH01000370G0980, PH01002837G0260, PH01003824G0050, PH01002010G0290, PH01000436G0400, PH01000634G0150, PH01000098G1880, PH01000081G1110, PH01000066G0500, PH01001196G0200, PH01001359G0030, PH01005436G0030, PH01000293G0740, PH01000616G0290, PH01009045G0010, PH01001857G0130, PH01000371G0070, PH01000131G1400, PH01003119G0170, PH01000820G0220, PH01004120G0030, PH01000490G0420,
PH01000775G0840, PH01003357G0120, PH01000543G0050, PH01002091G0300, PH01004184G0110, PH01001727G0210, PH01001939G0180, PH01002509G0060, PH01000807G0350, PH01001260G0430, PH01000000G5430, PH01000897G0530, PH01001456G0060, PH01001437G0390, PH01001083G0430, PH01001296G0500, PH01019207G0010, PH01000066G1550, PH01002804G0180, PH01000009G0840, PH01001299G0200, PH01000236G0010, PH01001826G0110, PH01002078G0080, PH01000530G0690,
PH01004595G0120, PH01002364G0120, PH01000502G0120, PH01000432G0460, PH01000603G0840, PH01003273G0180, PH01003207G0210, PH01001984G0080, PH01000491G0570, PH01000236G0050, PH01001271G0480, PH01001911G0350, PH01000250G0010, PH01006330G0060
